One subsystem of AGORA2 Bartonella quintana RM 11, a genome-scale metabolic model of Bartonella quintana RM 11, version 2.01: 7 reactions and 9 genes.

- Acetyl-CoA + L-glutamate => N-acetyl-L-glutamate(2-) + CoA + H+ in the cytosol. N-acetylglutamate synthase (EC 2.3.1.1), encoded by 1225179.3.234_19_1.peg or 1225179.3.234_19_1.peg.
- N(2)-acetyl-L-ornithine + H2O <=> Acetate + Ornithine in the cytosol. Acetylornithine deacetylase, reversible (EC 3.5.1.14, 3.5.1.16), encoded by 1225179.3.124_8.peg.
- L-arginine + Glycine <=> guanidinoacetic acid + Ornithine in the cytosol. Glycine Amidinotransferase, Cytosolic (EC 2.1.4.1), encoded by RM11_RS06115.
- Carbamoyl phosphate + Ornithine <=> L-citrulline + H+ + phosphate in the cytosol. ornithine carbamoyltransferase (EC 2.1.3.3), encoded by 1225179.3.121_21.peg or 1225179.3.122_21.peg.
- H+ + Ornithine => CO2 + Putrescine in the cytosol. Ornithine Decarboxylase (EC 4.1.1.17), encoded by MF1_RS04910 [WP_014924360.1] or (WP_014924588.1 or RM11_RS06515).
- 2-acetamido-5-oxopentanoate + NADP+ + phosphate <=> N-acetyl-L-gamma-glutamyl phosphate(3-) + H+ + NADPH in the cytosol. N-acetyl-g-glutamyl-phosphate reductase (EC 1.2.1.38), encoded by 1225179.3.79_5.peg.
- L-Glutamate 5-semialdehyde => 1-Pyrroline-5-carboxylate + H2O + H+ in the cytosol. L-Glutamate 5-Semialdehyde Dehydratase (Spontaneous), no gene assigned.

Subsystem: Urea cycle